MapMan bin: RNA processing > organelle machinery > RNA modification > C-to-U RNA editing > PPR-type RNA editing factor activities > RNA editing factor (COD1)
Species: Eragrostis curvula
Database: MapMan bin assignment (PLAZA 5.0)
Identifier: 16.11.3.3.4.63
Parent bin: RNA processing > organelle machinery > RNA modification > C-to-U RNA editing > PPR-type RNA editing factor activities

Genes assigned to this bin (1):
- EJB05_46393
